One subsystem of Corynebacterium-Pseudopelargi (paromita98/RECONSTRUCTION-OF-GENOME-SCALE-METABOLIC-MODEL), a genome-scale metabolic model of Corynebacterium pseudopelargi: 3 reactions and 1 gene.

reaction | equation | compartment | EC | gene rule | PMID
Uroporphyrinogen-III carboxy-lyase | 4 H+ + UroporphyrinogenIII -> 4 CO2 + CoproporphyrinogenIII | cytosol | 4.1.1.37 | NZ_CP033898_1_2106924_2105902 | -
coproporphyrinogen-III:S-adenosyl-L-methionine oxidoreductase(decarboxylating) | 2 S-Adenosyl-L-methionine + CoproporphyrinogenIII -> 2 CO2 + 2 L-Methionine + ProtoporphyrinogenIX + 2 5'-Deoxyadenosine | cytosol | 1.3.98.3 | - | -
Uroporphyrinogen I carboxy-lyase | 4 H+ + UroporphyrinogenI -> 4 CO2 + CoproporphyrinogenI | cytosol | 4.1.1.37 | NZ_CP033898_1_2106924_2105902 | -

Subsystem: heme b biosynthesis II (oxygen-independent)